# Folate transport and metabolism - Mammaliicoccus sciuri
KEGG pathway sscu04981
Organism: Mammaliicoccus sciuri (Prokaryotes > Bacteria > Bacilli > Mammaliicoccus)
Genes are placed on KEGG's reference pathway by orthology. The organism may not use every step.
Class: Organismal Systems > Digestive system

Genes
CEP64_05555: 5-formyltetrahydrofolate cyclo-ligase [K01934; EC 6.3.3.2]
CEP64_06170: dihydrofolate reductase [K00287; EC 1.5.1.3]
CEP64_02815: serine hydroxymethyltransferase [K00600; EC 2.1.2.1]
CEP64_06165: thymidylate synthase [K00560; EC 2.1.1.45]
CEP64_01095: homocysteine S-methyltransferase [K00547; EC 2.1.1.10]
